Phosphatidylglycerol biosynthesis in Ottowia beijingensis

Class: Phospholipid metabolism. Proteins placed by automatic annotation (unreviewed entries).

Sub-pathway: phosphatidylglycerol from CDP-diacylglycerol
Step 2 of 2: phosphatidylglycerophosphatase (EC 3.1.3.27). Genes: H0I39_08235 (A0A853IVW2)
  a 1,2-diacyl-sn-glycero-3-phospho-(1'-sn-glycero-3'-phosphate) + H2O = a 1,2-diacyl-sn-glycero-3-phospho-(1'-sn-glycerol) + phosphate [RHEA:33751]
